L-alanine degradation via transaminase pathway in Ganoderma sinense ZZ0214-1

Class: Amino-acid degradation. Proteins placed by automatic annotation (unreviewed entries).

Other members. Genes: GSI_09373 (A0A2G8S6B8)
